Ligand: Pag.B15G000600.1.v3.1
Organism: Populus alba x Populus glandulosa

Receptors in cell-cell communication lists:
1. Pag.A02G001585.1.v3.1: listed by PlantPhoneDB; from orthologs
2. Pag.A19G001008.1.v3.1: listed by PlantPhoneDB; from orthologs
3. Pag.B19G001147.1.v3.1: listed by PlantPhoneDB; from orthologs